A KEGG organism pathway
Organism: Deinococcus gobiensis (Prokaryotes > Bacteria > Deinococcota > Deinococcus)
The steps and any description are KEGG's general ones. This genome's genes are matched to them by orthology.

Genes:
DGo_CA1135: putative DNA-directed RNA polymerase, beta subunit [K03043; EC 2.7.7.6]
DGo_CA1134: DNA-directed RNA polymerase subunit beta' [K03046; EC 2.7.7.6]
rpoA (DGo_CA2563): DNA-directed RNA polymerase subunit alpha [K03040; EC 2.7.7.6]
rpoZ (DGo_CA2670): DNA-directed RNA polymerase subunit omega [K03060; EC 2.7.7.6]

Name of this pathway: RNA polymerase - Deinococcus gobiensis
KEGG pathway dgo03020
Class: Genetic Information Processing > Transcription
